A KEGG organism pathway
Organism: Rhodococcus koreensis (Prokaryotes > Bacteria > Actinomycetota > Rhodococcus)
Derived from the reference map by orthology, which does not show that the pathway is active here.

[Interactions and regulation (reference wiring, genes placed by orthology)]
Key: -> activation, -| inhibition, => induced expression, =| repressed expression, --- binding, -+- dissociation, ..> indirect effect, -/- lost interaction, ... state change.
ptsP -> JWS14_07945 [ptsH]/JWS14_36570 [ptsH] (phosphorylation)
JWS14_07945 [ptsH]/JWS14_36570 [ptsH] -> JWS14_07960 [crr]; JWS14_07950 [nagE] (phosphorylation)
JWS14_07960 [crr] is linked to D-Glucose 6-phosphate (relation type not given)
JWS14_07950 [nagE] is linked to N-Acetyl-D-glucosamine 6-phosphate (relation type not given)
JWS14_07960 [crr] is linked to Maltose 6'-phosphate/D-Glucose 6-phosphate (relation type not given)
JWS14_07960 [crr] is linked to Arbutin 6-phosphate/Salicin 6-phosphate/6-Phospho-beta-D-glucosyl-(1,4)-D-glucose (relation type not given)
JWS14_07960 [crr] is linked to N-Acetylmuramic acid 6-phosphate (relation type not given)
JWS14_07960 [crr] is linked to alpha,alpha'-Trehalose 6-phosphate (relation type not given)
JWS14_07945 [ptsH]/JWS14_36570 [ptsH] -> JWS14_36575 [fruA] (phosphorylation)
D-Glucose is linked to JWS14_07960 [crr] (relation type not given)
pfkB is linked to beta-D-Fructose 1,6-bisphosphate (relation type not given)
N-Acetyl-D-glucosamine is linked to JWS14_07950 [nagE] (relation type not given)
Maltose/D-Glucose is linked to JWS14_07960 [crr] (relation type not given)
Arbutin/Salicin/Cellobiose is linked to JWS14_07960 [crr] (relation type not given)
alpha,alpha-Trehalose is linked to JWS14_07960 [crr] (relation type not given)
N-Acetylmuramate is linked to JWS14_07960 [crr] (relation type not given)

[Genes]
ptsP (JWS14_07940): phosphoenolpyruvate--protein phosphotransferase [K08483; EC 2.7.3.9]
ptsP (JWS14_36590): phosphoenolpyruvate--protein phosphotransferase [K08483; EC 2.7.3.9]
JWS14_07945: HPr family phosphocarrier protein [K02784]
JWS14_36570: HPr family phosphocarrier protein [K02784]
JWS14_07960: PTS glucose transporter subunit IIA [K02777; EC 2.7.1.-]
JWS14_07950: PTS transporter subunit EIIC [K02804; EC 2.7.1.193]
JWS14_36575: PTS sugar transporter subunit IIA [K02770; EC 2.7.1.202]
pfkB (JWS14_36580): 1-phosphofructokinase [K00882; EC 2.7.1.56]

This pathway is Phosphotransferase system (PTS) - Rhodococcus koreensis.
KEGG pathway rko02060
Class: Environmental Information Processing > Membrane transport

The phosphoenolpyruvate (PEP)-dependent phosphotransferase system (PTS) is a major mechanism used by bacteria for uptake of carbohydrates, particularly hexoses, hexitols, and disaccharides, where the source of energy is from PEP. The PTS consists of two general components, enzyme I (EI) and histidine phosphocarrier protein (HPr), and of membrane-bound sugar specific permeases (enzymes II). Each enzyme II (EII) complex consists of one or two hydrophobic integral membrane domains (domains C and D) and two hydrophilic domains (domains A and B). EII complexes may exist as distinct proteins or as a single multidomain protein. The PTS catalyzes the uptake of carbohydrates and their conversion into their respective phosphoesters during transport. There are four successive phosphoryl transfers in the PTS. Initial autophosphorylation of EI, using PEP as a substrate, is followed by transfer of the phosphoryl group from EI to HPr. EIIA catalyzes the self-phosphoryl transfer from HPr after which the phosphoryl group is transferred to histidine or cysteine residues of EIIB. The sugar is transported through the membrane-bound EIIC and is phosphorylated by the appropriate sugar-specific EIIB.
